Organism: Actibacterium EMB200-NS6, genome GCF_001305615.1 (Alphaproteobacteria); 6 of 6 orthologous groups of one pathway present.

- GdhA, Glutamate dehydrogenase (COG0334; EC 1.4.1.2;EC 1.4.1.4): TQ29_RS13455 (WP_054539579.1, 476 aa)
- GlnA, Glutamine synthetase (COG0174; EC 6.3.1.2): TQ29_RS08005 (WP_054538727.1, 468 aa), TQ29_RS12085 (WP_054539368.1, 444 aa), TQ29_RS12095 (WP_054539370.1, 451 aa)
- GltB1, Glutamate synthase domain 1 (COG0067; EC 1.4.1.13): TQ29_RS00635 (WP_054537611.1, 1512 aa)
- GltB2, Glutamate synthase domain 2 (COG0069; EC 1.4.1.13): TQ29_RS00635 (WP_054537611.1, 1512 aa), TQ29_RS16625 (WP_054540086.1, 502 aa)
- GltB3, Glutamate synthase domain 3 (COG0070; EC 1.4.1.13): TQ29_RS00635 (WP_054537611.1, 1512 aa)
- GltD, NADPH-dependent glutamate synthase small chain (COG0493; EC 1.4.1.13): TQ29_RS00620 (WP_054537608.1, 477 aa), TQ29_RS13080 (WP_054539518.1, 444 aa)

Pathway or system: Glutamine biosynthesis.
